Aeromonas dhakensis Aer_On24M

Carbohydrate-active enzymes of this genome, by CAZy family (locus or protein name [GenBank protein]).
Taxonomy ID: 196024
Lineage: cellular organisms; Bacteria; Pseudomonadati; Pseudomonadota; Gammaproteobacteria; Aeromonadales; Aeromonadaceae; Aeromonas
Glycoside Hydrolases (GH) in 44 proteins; GlycosylTransferases (GT) in 44 proteins; Carbohydrate Esterases (CE) in 4 proteins; Auxiliary Activitys (AA) in 1 proteins; Carbohydrate-Binding Modules (CBM) in 20 proteins

GH1 (1): GO601_10350 [QSR55786.1]
GH2 (2): GO601_01120 [QSR54165.1]; GO601_21835 (EbgA) [QSR57880.1]
GH3 (1): GO601_08440 [QSR55452.1]
GH4 (1): GO601_22305 [QSR57963.1]
GH9 (1): GO601_06440 [QSR55098.1]
GH13 (4): GO601_20380 [QSR57616.1]; GO601_15815 [QSR58241.1]; GO601_16300 [QSR56866.1]; GO601_02590 (TreC) [QSR54421.1]
GH18+CBM5+CBM5 (1): GO601_17600 [QSR57105.1]
GH19+CBM5 (1): GO601_11815 [QSR56051.1]
GH20 (2): GO601_06430 [QSR55096.1]; GO601_14650 [QSR56564.1]
GH23 (7): GO601_02765 (MltC) [QSR54448.1]; GO601_13340 (MltF) [QSR56330.1]; GO601_14490 [QSR56536.1]; GO601_17695 [QSR57123.1]; GO601_21020 [QSR57734.1]; GO601_15820 [QSR58242.1]; GO601_12265 [QSR56129.1]
GH23+CBM50+CBM50+CBM50 (1): GO601_14460 [QSR56530.1]
GH24 (1): GO601_17165 [QSR57024.1]
GH32 (1): GO601_07085 [QSR55215.1]
GH36 (1): GO601_12670 [QSR56207.1]
GH63 (1): GO601_06350 [QSR55080.1]
GH73 (1): GO601_07730 (FlgJ) [QSR55330.1]
GH77 (1): GO601_03860 (MalQ) [QSR54635.1]
GH84 (1): GO601_14935 [QSR56620.1]
GH102 (1): GO601_11720 (MltA) [QSR56033.1]
GH103 (3): GO601_14580 (MltB) [QSR56552.1]; GO601_05630 (MltB) [QSR54950.1]; GO601_10555 [QSR55820.1]
GH104 (1): GO601_03295 [QSR54541.1]
GHnc (3): GO601_19750 [QSR57495.1]; GO601_19045 [QSR57358.1]; GO601_11145 (MltG) [QSR58191.1]
GT1 (2): GO601_18035 [QSR57187.1]; GO601_05525 [QSR54930.1]
GT2 (8): GO601_16285 [QSR56863.1]; GO601_07485 [QSR55285.1]; GO601_00830 [QSR54114.1]; GO601_04935 [QSR54820.1]; GO601_22020 [QSR57910.1]; GO601_00800 [QSR54108.1]; GO601_17530 (ArnC) [QSR57092.1]; GO601_10270 [QSR55772.1]
GT4 (6): GO601_07495 [QSR55287.1]; GO601_10340 [QSR55784.1]; GO601_13755 (fragment) [QSR56404.1]; GO601_10275 [QSR55773.1]; GO601_10260 [QSR55770.1]; GO601_10335 [QSR55783.1]
GT4+CE4 (1): GO601_00420 [QSR54039.1]
GT5 (1): GO601_02690 (GlgA) [QSR54434.1]
GT9 (4): GO601_22015 (WaaF) [QSR57909.1]; GO601_00205 [QSR54007.1]; GO601_00440 [QSR54043.1]; GO601_22025 [QSR57911.1]
GT9+GTnc (1): GO601_15085 [QSR56645.1]
GT19 (1): GO601_16420 (LpxB) [QSR56886.1]
GT25 (1): GO601_00430 [QSR54041.1]
GT28 (1): GO601_02285 (MurG) [QSR54367.1]
GT30 (1): GO601_22010 [QSR57908.1]
GT35 (1): GO601_12165 (GlgP) [QSR56110.1]
GT51 (4): GO601_13695 (PbpC) [QSR56394.1]; GO601_10525 (MtgA) [QSR55815.1]; GO601_05930 [QSR55008.1]; GO601_04295 (MrcB) [QSR54717.1]
GT83 (1): GO601_17545 (ArnT) [QSR57095.1]
GT104 (1): GO601_05775 (EarP) [QSR54978.1]
GT107+GT107 (1): GO601_13780 [QSR56408.1]
GT119 (2): GO601_02280 (FtsW) [QSR58082.1]; GO601_05635 (RodA) [QSR54951.1]
GT121 (2): GO601_00425 [QSR54040.1]; GO601_10330 [QSR55782.1]
GTnc (4): GO601_00760 (PseG) [QSR54101.1]; GO601_00820 [QSR54112.1]; GO601_10315 [QSR55779.1]; GO601_16295 [QSR56865.1]
CE9 (2): GO601_14665 (NagA) [QSR56567.1]; GO601_18430 (NagA) [QSR57254.1]
CE11 (1): GO601_02310 (LpxC) [QSR54371.1]
AA10+CBM73 (1): GO601_19770 (GbpA) [QSR57499.1]
CBM5+GH19+CBM73 (1): GO601_17590 [QSR58257.1]
CBM13 (1): GO601_00145 [QSR58050.1]
CBM34+GH13 (1): GO601_00880 (MalZ) [QSR54123.1]
CBM41+CBM48+GH13 (1): GO601_19675 (PulA) [QSR57481.1]
CBM48+GH13 (3): GO601_11985 (GlgX) [QSR56076.1]; GO601_03870 (GlgX) [QSR54637.1]; GO601_03865 (GlgB) [QSR54636.1]
CBM50 (2): GO601_17865 [QSR57155.1]; GO601_21550 [QSR57828.1]
CBM50+CBM50 (1): GO601_18315 [QSR57232.1]
CBM73+GH18+CBM5 (1): GO601_04730 [QSR58106.1]
CBMnc (2): GO601_00140 [QSR58049.1]; GO601_19465 [QSR57440.1]